Organism: Anas platyrhynchos platyrhynchos. Proteins placed by automatic annotation (unreviewed entries).

Member: cholesterol monooxygenase (side-chain-cleaving) (EC 1.14.15.6). Genes: CYP11A1 (A0A493SSF1)
  6 reduced [adrenodoxin] + cholesterol + 3 O2 + 6 H(+) = 4-methylpentanal + pregnenolone + 6 oxidized [adrenodoxin] + 4 H2O [RHEA:35739]

Pathway: C21-steroid hormone metabolism (lipid metabolism) in Anas platyrhynchos platyrhynchos.
